Organism: Rhodotorula taiwanensis. Proteins placed by automatic annotation (unreviewed entries).

Other members. Genes: BMF94_6290 (A0A2S5B1P8), BMF94_5251 (A0A2S5B537)

Pathway: L-lysine degradation via saccharopine pathway (amino-acid degradation) in Rhodotorula taiwanensis.
